Organism: Gossypium australe. Proteins placed by automatic annotation (unreviewed entries).

Other members. Genes: EPI10_018022 (A0A5B6UA61)

Pathway: beta-alanine biosynthesis (amino-acid biosynthesis) in Gossypium australe.
